Tetrahydrofolylpolyglutamate biosynthesis in Haliaeetus albicilla

Class: Cofactor biosynthesis. Proteins placed by automatic annotation (unreviewed entries).

Member: tetrahydrofolate synthase (EC 6.3.2.17). Genes: Fpgs (HALALB_R09956, A0A7K7N9X3)
  (6S)-5,6,7,8-tetrahydrofolyl-(gamma-L-Glu)(n) + L-glutamate + ATP = (6S)-5,6,7,8-tetrahydrofolyl-(gamma-L-Glu)(n+1) + ADP + phosphate + H(+) [RHEA:10580]
